L-methionine biosynthesis via salvage pathway in Streptococcus ictaluri 707-05

Class: Amino-acid biosynthesis. Proteins placed by automatic annotation (unreviewed entries).

Sub-pathway: S-methyl-5-thio-alpha-D-ribose 1-phosphate from S-methyl-5'-thioadenosine (hydrolase route)
Step 1 of 2: adenosylhomocysteine nucleosidase (EC 3.2.2.9). Genes: mtnN (STRIC_2283, G5K1M5)
  5'-deoxyadenosine + H2O = 5-deoxy-D-ribose + adenine [RHEA:29859]
